EMBL GEMs Pseudooctadecabacter jejudonensis CECT 8397, a genome-scale metabolic model of Pseudooctadecabacter jejudonensis CECT 8397: subsystems with one or two reactions
The model file names no subsystems; reactions are grouped by the subsystem or pathway that their identifiers have in BiGG, VMH, KEGG or MetaCyc, so a group may be only a fragment of its pathway.

1. 3-oxoadipyl-CoA thiolase, EC 2.3.1.174
   CoA + 3-Oxoadipyl-CoA -> Acetyl-CoA + Succinyl-CoA  (cytosol)
   Genes: WP_085863881.1 or WP_085865170.1
Subsystem: Benzoate degradation

1. 4-Aminobutyraldehyde:NAD+ oxidoreductase, EC 1.2.1.3
   4-Aminobutanal + H2O + NADP+ -> 4-Aminobutanoate + 2 H+ + NADPH  (cytosol)
   Genes: WP_085865369.1
Subsystem: Urea cycle and metabolism of amino groups

1. Acyl Carrier Protein Synthase, EC 3.6.1.-
   CoA + H2O -> 2 H+ + Pantetheine 4'-phosphate + Adenosine 3',5'-bisphosphate  (cytosol)
   Genes: WP_085864056.1
2. Phosphopantothenate-cysteine ligase, EC 6.3.2.5
   D-4'-Phosphopantothenate + CTP + L-Cysteine -> N-((R)-4-Phosphopantothenoyl)-L-cysteine + CDP + H+ + Phosphate  (cytosol)
   Genes: WP_085865109.1
Subsystem: Vitamins and Cofactor Biosynthesis

1. Acetyl-CoA synthase (propionate), EC 6.2.1.17
   ATP + CoA + Propionate (n-C3:0) -> AMP + Propanoyl-CoA + Diphosphate  (cytosol)
   Genes: WP_085864586.1
2. Propionyl-CoA carboxylase, EC 6.4.1.3
   ATP + Bicarbonate + Propanoyl-CoA -> ADP + H+ + (S)-Methylmalonyl-CoA + Phosphate  (cytosol)
   Genes: WP_085864411.1
Subsystem: Propanoate metabolism

1. Phosphoribosylaminoimidazole carboxylase  ATP dependent
   5-amino-1-(5-phospho-D-ribosyl)imidazole + ATP + CO2 + H2O -> 5-amino-1-(5-phospho-D-ribosyl)imidazole-4-carboxylate + ADP + 2 H+ + Phosphate  (cytosol)
   Genes: WP_085865026.1 and WP_085865146.1
Subsystem: Purine metabolism (De novo)

1. Phosphoribosylaminoimidazole carboxylase, EC 4.1.1.21
   5-amino-1-(5-phospho-D-ribosyl)imidazole + CO2 <-> 5-amino-1-(5-phospho-D-ribosyl)imidazole-4-carboxylate + H+  (cytosol)
   Genes: WP_085865026.1 and WP_085865146.1
Subsystem: IMP Biosynthesis

1. D-alanine transaminase, EC 2.6.1.21
   2-Oxoglutarate + D-Alanine <-> D-Glutamate + Pyruvate  (cytosol)
   Genes: WP_085865229.1
Subsystem: Stickland Reaction

1. Alcohol dehydrogenase  glycerol  NADP, EC 1.1.1.72
   D-Glyceraldehyde + H+ + NADPH -> Glycerol + NADP+  (cytosol)
   Genes: WP_085863382.1 or WP_085865097.1
2. D-Glyceraldehyde dehydrogenase, EC 1.2.1.3
   D-Glyceraldehyde + H2O + NAD+ -> (R)-Glycerate + 2 H+ + NADH  (cytosol)
   Genes: WP_085865369.1
Subsystem: Glycerolipid metabolism

1. Aldehyde dehydrogenase  formaldehyde  NAD, EC 1.2.1.46
   Formaldehyde + H2O + NAD+ -> Formate + 2 H+ + NADH  (cytosol)
   Genes: WP_085864763.1 or WP_085865369.1
2. Formyl coa hydrolase, EC 3.1.2.10
   Formyl-CoA + H2O -> CoA + Formate + H+  (cytosol)
Subsystem: Redox Metabolism

1. B alanine pyruvate aminotransferase, EC 2.6.1.18
   Beta-Alanine + Pyruvate <-> L-Alanine + Malonate semialdehyde  (cytosol)
Subsystem: beta-Alanine metabolism

1. Betaine-aldehyde dehydrogenase, EC 1.2.1.8
   Betaine aldehyde + H2O + NAD+ -> Glycine betaine + 2 H+ + NADH  (cytosol)
   Genes: WP_085864416.1
2. Glycine-cleavage complex, EC 1.4.4.2
   Glycine + H+ + Lipoylprotein -> CO2 + S Aminomethyldihydrolipoylprotein  (cytosol)
Subsystem: Glycine, serine and threonine metabolism

1. Betaine-aldehyde dehydrogenase, EC 1.2.1.8
   Betaine aldehyde + H2O + NADP+ -> Glycine betaine + 2 H+ + NADPH  (cytosol)
   Genes: WP_085864416.1
2. CHOLINE-SULFATASE-RXN, EC 3.1.6.6
   H2O + Choline sulfate -> Choline + H+ + Sulfate  (cytosol)
   Genes: WP_085864417.1
Subsystem: Alternate Carbon and Nitrogen source, Amines and Polyamines Metabolism

1. Beta-glucosidase, EC 3.2.1.74
   H2O + Cellobiose -> 2 D-Glucose  (cytosol)
   Genes: WP_085865763.1
2. Alpha glucosidase, EC 3.2.1.20
   H2O + Maltose -> 2 D-Glucose  (cytosol)
   Genes: WP_085862793.1 or WP_085864358.1
Subsystem: Starch and sucrose metabolism

1. Choline dehydrogenase, EC 1.1.1.1
   Choline + NAD+ -> Betaine aldehyde + H+ + NADH  (cytosol)
   Genes: WP_085864415.1 or WP_085864472.1
2. G glutamyltransferase, EC 2.3.2.2
   L-Alanine + Reduced glutathione -> Cys-Gly + 5 L Glutamyl L alanine  (cytosol)
Subsystem: Other Amino Acid Metabolism

1. GTP cyclohydrolase II
   GTP + 3 H2O -> Formate + 2 H+ + Diphosphate + 2 5 Diamino 6 hydroxy 4 5 phosphoribosylamino pyrimidine  (cytosol)
   Genes: WP_085863316.1 or WP_085864183.1
2. Diaminohydroxyphosphoribosylaminopyrimidine deaminase
   H+ + H2O + 2 5 Diamino 6 hydroxy 4 5 phosphoribosylamino pyrimidine -> 5-Amino-6-(5'-phosphoribosylamino)uracil + Ammonium  (cytosol)
   Genes: WP_085863323.1
Subsystem: Riboflavin metabolism

1. 6,7-dihydropteridine reductase, EC 1.5.1.34
   H+ + NADH + 6,7-Dihydrobiopterin -> NAD+ + Tetrahydrobiopterin  (cytosol)
Subsystem: Tetrahydrobiopterin

1. Fatty acid synthase  n C140, EC 2.3.1.85
   Dodecanoate (n-C12:0) + 3 H+ + Malonyl-CoA + 2 NADPH -> CO2 + CoA + H2O + 2 NADP+ + Tetradecanoate (n-C14:0)  (cytosol)
   Genes: WP_085865762.1
2. FAS200
   3 H+ + Malonyl-CoA + 2 NADPH + Octadecanoate (n-C18:0) -> CO2 + CoA + H2O + 2 NADP+ + Arachidic acid  (cytosol)
Subsystem: Fatty Acid Metabolism

1. Formate dehydrogenase, EC 1.2.1.2
   Formate + NAD+ -> CO2 + NADH  (cytosol)
   Genes: WP_085863023.1 and WP_085863025.1 and WP_085863026.1 and WP_085863027.1
Subsystem: Methane metabolism

1. FMN reductase  NADPH dependent
   FMN + H+ + NADPH -> NADP+ + Flavin mononucleotide reduced  (cytosol)
Subsystem: Membrane bioenergetics

1. GADktpp, EC 1.1.99.3
   FAD [cytosol] + D-Gluconate [periplasm] <-> FADH2 [cytosol] + 2-Dehydro-D-gluconate [periplasm]
Subsystem: Glycolysis

1. Glycine cleavage complex, EC 2.1.2.10
   5,6,7,8-Tetrahydrofolate + S Aminomethyldihydrolipoylprotein -> 5,10-Methylenetetrahydrofolate + Ammonium + Dihydrolipolprotein  (cytosol)
   Genes: WP_085864454.1
Subsystem: One carbon pool by folate

1. D-glucarate transport via proton symport, reversible
   D-Glucarate [extracellular space] + H+ [extracellular space] <-> D-Glucarate [cytosol] + H+ [cytosol]
2. 3-hydroxycinnamic acid transport via proton symport, reversible
   3-hydroxycinnamic acid [extracellular space] + H+ [extracellular space] <-> 3-hydroxycinnamic acid [cytosol] + H+ [cytosol]
Subsystem: Putative Transporters

1. Glucan hydrolysis by beta-1,4- and beta-1,3 glucosidase
   3 H2O + Beta-1,3/1,4-glucan (Barley, n=4, Glc beta1->3,4 Glc) -> 4 D-Glucose  (cytosol)
   Genes: WP_085865763.1
2. Glucan hydrolysis by beta-1,4- and beta-1,3 glucosidase
   5 H2O + Beta-1,3/1,4-glucan (Barley, n=6, Glc beta1->3,4 Glc) -> 6 D-Glucose  (cytosol)
   Genes: WP_085865763.1
Subsystem: Glucan Metabolism

1. Glycolate oxidase, EC 1.1.3.15
   Glycolate + O2 -> Glyoxylate + Hydrogen peroxide  (cytosol)
   Genes: WP_085865345.1 and WP_085865347.1 and WP_085865413.1
2. Glyoxylate oxidase
   Glyoxylate + H2O + NAD+ -> 2 H+ + NADH + Oxalate  (cytosol)
   Genes: WP_085865369.1
Subsystem: Glyoxylate and dicarboxylate metabolism

1. Glyoxalase I; Ni-dependent, EC 4.4.1.5
   (R)-S-Lactoylglutathione <-> Reduced glutathione + Methylglyoxal  (cytosol)
   Genes: WP_085864537.1
Subsystem: Calvin cycle/Pentose phosphate pathway

1. Gnnuc, EC 3.2.2.8
   Guanosine + H2O -> Guanine + D-Ribose  (cytosol)
   Genes: WP_085865582.1
Subsystem: Purine metabolism

1. Hydroxymethylglutaryl-CoA lyase, EC 4.1.3.4
   Hydroxymethylglutaryl CoA -> Acetoacetate + Acetyl-CoA  (cytosol)
   Genes: WP_085864145.1
Subsystem: Terpenoid backbone biosynthesis

1. Ferredoxin NADPH linked hydrogenase
   2 H2 + NADP+ + Ferredoxin (oxidized form 4:2) <-> 3 H+ + NADPH + Ferredoxin (reduced form 4:2)  (cytosol)
Subsystem: Energy Metabolism

1. B-ketoacyl synthetase (palmitate, n-C16:0), EC 2.3.1.85
   Acetyl-CoA + 20 H+ + 7 Malonyl-CoA + 14 NADPH -> 7 CO2 + 8 CoA + 6 H2O + Hexadecanoate (n-C16:0) + 14 NADP+  (cytosol)
   Genes: WP_085862955.1 and WP_085863072.1
Subsystem: Fatty acid elongation

1. Potassium transport out via proton antiport
   Potassium [cytosol] + H+ [extracellular space] -> H+ [cytosol] + Potassium [extracellular space]
   Genes: WP_085863567.1 or WP_085863568.1 or WP_085863570.1 or WP_085863571.1 or WP_085863572.1
Subsystem: Channel-type facilitator

1. Laminaribiase
   H2O + Laminaribiose -> 2 D-Glucose  (cytosol)
   Genes: WP_085865763.1
Subsystem: Laminarine Metabolism

1. Myo Inositol 1 phosphate synthase, EC 5.5.1.4
   D-Glucose 6-phosphate -> 1D-myo-Inositol 1-phosphate  (cytosol)
   Genes: WP_085864671.1
Subsystem: Inositol phosphate metabolism

1. Methylmalonate-semialdehyde dehydrogenase (propanol), EC 1.2.1.87
   CoA + NAD+ + Propanal <-> H+ + NADH + Propanoyl-CoA  (cytosol)
   Genes: WP_085863429.1
Subsystem: 1 2 Propanediol Catabolism

1. Methylmalonate-semialdehyde dehydrogenase (malonic semialdehyde), EC 1.2.1.27
   CoA + Malonate semialdehyde + NAD+ -> Acetyl-CoA + CO2 + NADH  (cytosol)
   Genes: WP_085863429.1
Subsystem: Inositol Metabolism

1. NAPRTase, EC 2.4.2.11
   H+ + Nicotinate + 5-Phospho-alpha-D-ribose 1-diphosphate -> Nicotinate D-ribonucleotide + Diphosphate  (cytosol)
   Genes: WP_085863891.1
Subsystem: Nicotinate and nicotinamide metabolism

1. Ammomnium proton dissociation
   H+ + Ammonia <-> Ammonium  (cytosol)
   Genes: none (spontaneous)
Subsystem: Other

1. Nucleoside-triphosphatase (ATP), EC 3.6.4.9
   ATP + H2O -> ADP + H+ + Phosphate  (cytosol)
   Genes: WP_085864085.1 or WP_085864989.1 or WP_085865260.1
2. ATP maintenance requirement, EC 3.6.1.15, 3.6.1.3, 3.6.1.5
   ATP + H2O -> ADP + H+ + Phosphate  (cytosol)
   Genes: none (spontaneous)
Subsystem: Biomass and maintenance functions

1. 5-Oxoproline amidohydrolase (ATP-hydrolysing) (ir), EC 3.5.2.9
   ATP + 2 H2O + 5-Oxoproline -> ADP + L-Glutamate + H+ + Phosphate  (cytosol)
   Genes: WP_085864708.1 or WP_085864709.1
Subsystem: Glutathione metabolism

1. Ornithine transacetylase, EC 2.3.1.35
   N2-Acetyl-L-ornithine + L-Glutamate <-> N-Acetyl-L-glutamate + Ornithine  (cytosol)
   Genes: WP_085863063.1 or WP_085864080.1
Subsystem: Amino Acid Metabolism

1. Phenylacetic acid transport via outer membrane porin
   Phenylacetic acid [extracellular space] <-> Phenylacetic acid [periplasm]
   Genes: WP_085864687.1
Subsystem: Aromatic Acid Breakdown

1. Pyruvate dehydrogenase (lipoamide), EC 1.2.4.1
   H+ + Pyruvate + Lipoamide -> CO2 + S-Acetyldihydrolipoamide  (cytosol)
   Genes: WP_085862642.1
2. Pyruvate dehydrogenase (dihydrolipoamide) reversible, EC 2.3.1.12
   CoA + S-Acetyldihydrolipoamide <-> Acetyl-CoA + Dihydrolipoamide  (cytosol)
Subsystem: Gluconeogenesis

1. L-Phenylalanine,tetrahydrobiopterin:oxygen oxidoreductase (4-hydroxylating) Phenylalanine, tyrosine and tryptophan biosynthesis EC:1.14.16.1
   O2 + L-Phenylalanine + Tetrahydrobiopterin -> H2O + L-Tyrosine + 6,7-Dihydrobiopterin  (cytosol)
Subsystem: Homogentisate Pathway

1. Polyphosphate kinase
   ATP + Diphosphate -> ADP + Inorganic triphosphate  (cytosol)
   Genes: WP_085862822.1 or WP_085864398.1
2. Polyphosphate kinase
   ATP + Phosphate -> ADP + Diphosphate  (cytosol)
   Genes: WP_085862822.1
Subsystem: Respiration

1. RBK Dr, EC 2.7.1.16, 2.7.1.47
   ATP + D-Ribulose -> ADP + H+ + D-Ribulose 5-phosphate  (cytosol)
Subsystem: Pentose and glucuronate interconversions

1. D-sorbitol transport via PEP:Pyr PTS
   Phosphoenolpyruvate [cytosol] + D-Sorbitol [extracellular space] -> Pyruvate [cytosol] + D-Sorbitol 6-phosphate [cytosol]
Subsystem: PEP-dependent transporter

1. D sorbitol transport in via proton symport
   H+ [extracellular space] + D-Sorbitol [extracellular space] -> H+ [cytosol] + D-Sorbitol [cytosol]
Subsystem: Secondary transporters

1. SHCHCS
   Isochorismate + Succinic semialdehyde -> 2-Succinyl-6-hydroxy-2,4-cyclohexadiene-1-carboxylate + Pyruvate  (cytosol)
2. SHCHF2
   Fe2+ + Sirohydrochlorin 2 -> 2 H+ + Siroheme  (cytosol)
   Genes: WP_085865116.1
Subsystem: Cofactor Metabolism

1. Serine-pyruvate aminotransferase, EC 2.6.1.51
   Pyruvate + L-Serine <-> L-Alanine + Hydroxypyruvate  (cytosol)
   Genes: WP_085862725.1 or WP_085863406.1
Subsystem: Alanine, aspartate and glutamate metabolism

1. Succinyl-coA reductase (NADPH), EC 1.2.1.76
   H+ + NADPH + Succinyl-CoA <-> CoA + NADP+ + Succinic semialdehyde  (cytosol)
   Genes: WP_085864309.1
Subsystem: Oxidoreduction of electron transfer metabolites

1. Succinate transport via ABC system
   ATP [cytosol] + H2O [cytosol] + Succinate [extracellular space] -> ADP [cytosol] + H+ [cytosol] + Phosphate [cytosol] + Succinate [cytosol]
   Genes: WP_085865745.1
Subsystem: SUCC transport

1. Hydrogen peroxide reductase (thioredoxin), EC 1.11.1.16
   Hydrogen peroxide + Reduced thioredoxin -> 2 H2O + Oxidized thioredoxin  (cytosol)
   Genes: (WP_085862638.1 and WP_085864028.1) or (WP_085862638.1 and WP_085864187.1)
Subsystem: Cofactor and Prosthetic Group Metabolism

1. Tryptophan transaminase, EC 2.6.1.27
   2-Oxoglutarate + L-Tryptophan <-> L-Glutamate + Indolepyruvate  (cytosol)
   Genes: WP_085862696.1 or WP_085863781.1 or WP_085864185.1 or WP_085864934.1 or WP_085865410.1
Subsystem: Tryptophan metabolism

1. Urease, EC 3.5.1.5
   2 H+ + H2O + Urea -> CO2 + 2 Ammonium  (cytosol)
   Genes: WP_085864667.1 and WP_085864668.1 and WP_085864886.1
Subsystem: UREA CYCLE

1. Urea transport via ABC system (periplasm)
   ATP [cytosol] + H2O [cytosol] + Urea [periplasm] -> ADP [cytosol] + H+ [cytosol] + Phosphate [cytosol] + Urea [cytosol]
   Genes: WP_085862873.1 and WP_085864334.1 and WP_085864336.1 and WP_085864337.1 and WP_085864338.1
Subsystem: Transport, ABC system